Thymidylate biosynthesis in Marinomonas algicola SM1966

Genome GCF_014805825.1 (Gammaproteobacteria); 4 of 7 orthologous groups present.

- Dcd, dCTP deaminase (COG0717; EC 3.5.4.13): IEZ33_RS13610 (WP_191600579.1, 197 aa)
- Dut, dUTP pyrophosphatase (dUTPase) (COG0756; EC 3.6.1.23): IEZ33_RS01730 (WP_191602015.1, 152 aa)
- ThyA, Thymidylate synthase (COG0207; EC 2.1.1.45): IEZ33_RS17600 (WP_191603695.1, 277 aa)
- Tmk, Thymidylate kinase (COG0125; EC 2.7.4.9): IEZ33_RS09740 (WP_191603452.1, 211 aa)
Not found in this genome: NrdD (COG1328), Dut2 (COG4508), ThyX (COG1351)
